Transport, extracellular in Homo sapiens (part 5 of 5)
Subsystem of HepG2 (ecModels, cell_lines), a genome-scale metabolic model of Homo sapiens. It holds 1062 reactions and 152 genes.

852. HMR_5658
   methionine [extracellular] + Na+ [extracellular] + valine [cytosol] → methionine [cytosol] + Na+ [cytosol] + valine [extracellular]
   Genes: SLC7A6 or SLC7A5

853. HMR_5771
   methionine [cytosol] + Na+ [extracellular] + valine [extracellular] → methionine [extracellular] + Na+ [cytosol] + valine [cytosol]
   Genes: SLC7A6

854. HMR_5659
   methionine [extracellular] + Na+ [extracellular] + threonine [cytosol] → methionine [cytosol] + Na+ [cytosol] + threonine [extracellular]
   Genes: SLC7A6 or SLC7A5

855. HMR_5786
   methionine [cytosol] + Na+ [extracellular] + threonine [extracellular] → methionine [extracellular] + Na+ [cytosol] + threonine [cytosol]
   Genes: SLC7A6

856. HMR_9597
   chloride [extracellular] + methionine [extracellular] + 2 Na+ [extracellular] → chloride [cytosol] + methionine [cytosol] + 2 Na+ [cytosol]
   Genes: SLC6A14 or SLC6A9

857. HMR_5943
   methionine [cytosol] + ornithine [extracellular] → methionine [extracellular] + ornithine [cytosol]
   Genes: SLC7A9 or SLC7A6

858. HMR_5854
   Na+ [extracellular] + ornithine [cytosol] + tryptophan [extracellular] → Na+ [cytosol] + ornithine [extracellular] + tryptophan [cytosol]
   Genes: SLC7A6

859. HMR_5944
   ornithine [extracellular] + tryptophan [cytosol] → ornithine [cytosol] + tryptophan [extracellular]
   Genes: SLC7A9 or SLC7A6

860. HMR_5859
   Na+ [extracellular] + ornithine [cytosol] + phenylalanine [extracellular] → Na+ [cytosol] + ornithine [extracellular] + phenylalanine [cytosol]
   Genes: SLC7A6

861. HMR_5945
   ornithine [extracellular] + phenylalanine [cytosol] → ornithine [cytosol] + phenylalanine [extracellular]
   Genes: SLC7A9 or SLC7A6

862. HMR_5864
   Na+ [extracellular] + ornithine [cytosol] + tyrosine [extracellular] → Na+ [cytosol] + ornithine [extracellular] + tyrosine [cytosol]
   Genes: SLC7A6

863. HMR_5946
   ornithine [extracellular] + tyrosine [cytosol] → ornithine [cytosol] + tyrosine [extracellular]
   Genes: SLC7A9 or SLC7A6

864. HMR_5874
   leucine [extracellular] + Na+ [extracellular] + ornithine [cytosol] → leucine [cytosol] + Na+ [cytosol] + ornithine [extracellular]
   Genes: SLC7A6

865. HMR_5916
   leucine [cytosol] + lysine [extracellular] → leucine [extracellular] + lysine [cytosol]
   Genes: SLC7A9 or SLC7A6

866. HMR_9595
   chloride [extracellular] + leucine [extracellular] + 2 Na+ [extracellular] → chloride [cytosol] + leucine [cytosol] + 2 Na+ [cytosol]
   Genes: SLC6A14 or SLC6A9

867. HMR_5948
   leucine [cytosol] + ornithine [extracellular] → leucine [extracellular] + ornithine [cytosol]
   Genes: SLC7A9 or SLC7A6

868. HMR_5879
   Na+ [extracellular] + ornithine [cytosol] + proline [extracellular] → Na+ [cytosol] + ornithine [extracellular] + proline [cytosol]
   Genes: SLC7A6

869. HMR_5949
   ornithine [extracellular] + proline [cytosol] → ornithine [cytosol] + proline [extracellular]
   Genes: SLC7A9 or SLC7A6

870. HMR_5889
   Na+ [extracellular] + ornithine [cytosol] + valine [extracellular] → Na+ [cytosol] + ornithine [extracellular] + valine [cytosol]
   Genes: SLC7A6

871. HMR_5951
   ornithine [extracellular] + valine [cytosol] → ornithine [cytosol] + valine [extracellular]
   Genes: SLC7A9 or SLC7A6

872. HMR_5894
   Na+ [extracellular] + ornithine [cytosol] + threonine [extracellular] → Na+ [cytosol] + ornithine [extracellular] + threonine [cytosol]
   Genes: SLC7A6

873. HMR_5952
   ornithine [extracellular] + threonine [cytosol] → ornithine [cytosol] + threonine [extracellular]
   Genes: SLC7A9 or SLC7A6

874. HMR_5091
   threonine [extracellular] → threonine [cytosol]
   Genes: SLC7A2 or SLC7A5 or SLC36A1 or SLC7A1 or SLC43A1 or SLC7A7 or SLC43A2 or SLC3A2

875. HMR_5509
   serine [cytosol] + threonine [extracellular] ⇌ serine [extracellular] + threonine [cytosol]
   Genes: SLC7A5

876. HMR_5079
   serine [extracellular] → serine [cytosol]
   Genes: SLC7A2 or SLC7A5 or SLC36A1 or SLC7A1 or SLC43A1 or SLC7A7 or SLC43A2 or SLC3A2

877. HMR_5501
   serine [cytosol] + tryptophan [extracellular] ⇌ serine [extracellular] + tryptophan [cytosol]
   Genes: SLC7A5

878. HMR_5502
   phenylalanine [cytosol] + serine [extracellular] ⇌ phenylalanine [extracellular] + serine [cytosol]
   Genes: SLC7A5

879. HMR_5082
   phenylalanine [cytosol] ⇌ phenylalanine [extracellular]
   Genes: SLC7A2 or SLC7A5 or SLC16A10 or SLC36A1 or SLC7A1 or SLC43A1 or SLC7A7 or SLC43A2 or SLC3A2

880. HMR_5319
   Na+ [extracellular] + phenylalanine [extracellular] → Na+ [cytosol] + phenylalanine [cytosol]
   Genes: SLC7A2 or SLC6A14 or SLC38A1 or SLC38A2 or SLC7A1

881. HMR_5523
   phenylalanine [cytosol] + tryptophan [extracellular] ⇌ phenylalanine [extracellular] + tryptophan [cytosol]
   Genes: SLC7A5

882. HMR_5533
   phenylalanine [cytosol] + tyrosine [extracellular] ⇌ phenylalanine [extracellular] + tyrosine [cytosol]
   Genes: SLC7A5 or ABCA1

883. HMR_5536
   phenylalanine [cytosol] + proline [extracellular] ⇌ phenylalanine [extracellular] + proline [cytosol]
   Genes: SLC7A5 or ABCA1

884. HMR_5538
   phenylalanine [cytosol] + valine [extracellular] ⇌ phenylalanine [extracellular] + valine [cytosol]
   Genes: SLC7A5 or ABCA1

885. HMR_5539
   phenylalanine [cytosol] + threonine [extracellular] ⇌ phenylalanine [extracellular] + threonine [cytosol]
   Genes: SLC7A5 or ABCA1

886. HMR_5680
   Na+ [extracellular] + phenylalanine [extracellular] + serine [cytosol] → Na+ [cytosol] + phenylalanine [cytosol] + serine [extracellular]
   Genes: SLC7A6

887. HMR_5637
   Na+ [extracellular] + phenylalanine [cytosol] + serine [extracellular] → Na+ [cytosol] + phenylalanine [extracellular] + serine [cytosol]
   Genes: SLC7A6 or SLC7A5

888. HMR_5682
   Na+ [extracellular] + phenylalanine [extracellular] + tryptophan [cytosol] → Na+ [cytosol] + phenylalanine [cytosol] + tryptophan [extracellular]
   Genes: SLC7A6

889. HMR_5667
   Na+ [extracellular] + phenylalanine [cytosol] + tryptophan [extracellular] → Na+ [cytosol] + phenylalanine [extracellular] + tryptophan [cytosol]
   Genes: SLC7A6 or SLC7A5

890. HMR_5683
   Na+ [extracellular] + phenylalanine [extracellular] + tyrosine [cytosol] → Na+ [cytosol] + phenylalanine [cytosol] + tyrosine [extracellular]
   Genes: SLC7A6

891. HMR_5698
   Na+ [extracellular] + phenylalanine [cytosol] + tyrosine [extracellular] → Na+ [cytosol] + phenylalanine [extracellular] + tyrosine [cytosol]
   Genes: SLC7A6

892. HMR_5686
   Na+ [extracellular] + phenylalanine [extracellular] + proline [cytosol] → Na+ [cytosol] + phenylalanine [cytosol] + proline [extracellular]
   Genes: SLC7A6

893. HMR_5743
   Na+ [extracellular] + phenylalanine [cytosol] + proline [extracellular] → Na+ [cytosol] + phenylalanine [extracellular] + proline [cytosol]
   Genes: SLC7A6

894. HMR_5688
   Na+ [extracellular] + phenylalanine [extracellular] + valine [cytosol] → Na+ [cytosol] + phenylalanine [cytosol] + valine [extracellular]
   Genes: SLC7A6

895. HMR_5773
   Na+ [extracellular] + phenylalanine [cytosol] + valine [extracellular] → Na+ [cytosol] + phenylalanine [extracellular] + valine [cytosol]
   Genes: SLC7A6

896. HMR_5689
   Na+ [extracellular] + phenylalanine [extracellular] + threonine [cytosol] → Na+ [cytosol] + phenylalanine [cytosol] + threonine [extracellular]
   Genes: SLC7A6

897. HMR_5788
   Na+ [extracellular] + phenylalanine [cytosol] + threonine [extracellular] → Na+ [cytosol] + phenylalanine [extracellular] + threonine [cytosol]
   Genes: SLC7A6

898. HMR_5530
   threonine [cytosol] + tryptophan [extracellular] ⇌ threonine [extracellular] + tryptophan [cytosol]
   Genes: SLC7A5 or ABCA1

899. HMR_5326
   Na+ [extracellular] + threonine [extracellular] → Na+ [cytosol] + threonine [cytosol]
   Genes: SLC6A14 or SLC38A1 or SLC38A2

900. HMR_5547
   threonine [cytosol] + tyrosine [extracellular] ⇌ threonine [extracellular] + tyrosine [cytosol]
   Genes: SLC7A5

901. HMR_5565
   proline [cytosol] + threonine [extracellular] ⇌ proline [extracellular] + threonine [cytosol]
   Genes: SLC7A5

902. HMR_5322
   Na+ [extracellular] + proline [extracellular] → Na+ [cytosol] + proline [cytosol]
   Genes: SLC38A1 or SLC38A2

903. HMR_5087
   proline [cytosol] → proline [extracellular]
   Genes: SLC7A2 or SLC7A5 or SLC36A1 or SLC7A1 or SLC43A1 or SLC7A7 or SLC43A2

904. HMR_5506
   proline [cytosol] + serine [extracellular] ⇌ proline [extracellular] + serine [cytosol]
   Genes: SLC7A5

905. HMR_5527
   proline [cytosol] + tryptophan [extracellular] ⇌ proline [extracellular] + tryptophan [cytosol]
   Genes: SLC7A5 or ABCA1

906. HMR_5544
   proline [cytosol] + tyrosine [extracellular] ⇌ proline [extracellular] + tyrosine [cytosol]
   Genes: SLC7A5

907. HMR_5564
   proline [cytosol] + valine [extracellular] ⇌ proline [extracellular] + valine [cytosol]
   Genes: SLC7A5

908. HMR_5740
   Na+ [extracellular] + proline [extracellular] + serine [cytosol] → Na+ [cytosol] + proline [cytosol] + serine [extracellular]
   Genes: SLC7A6

909. HMR_5641
   Na+ [extracellular] + proline [cytosol] + serine [extracellular] → Na+ [cytosol] + proline [extracellular] + serine [cytosol]
   Genes: SLC7A6 or SLC7A5

910. HMR_5742
   Na+ [extracellular] + proline [extracellular] + tryptophan [cytosol] → Na+ [cytosol] + proline [cytosol] + tryptophan [extracellular]
   Genes: SLC7A6

911. HMR_5671
   Na+ [extracellular] + proline [cytosol] + tryptophan [extracellular] → Na+ [cytosol] + proline [extracellular] + tryptophan [cytosol]
   Genes: SLC7A6 or SLC7A5

912. HMR_5744
   Na+ [extracellular] + proline [extracellular] + tyrosine [cytosol] → Na+ [cytosol] + proline [cytosol] + tyrosine [extracellular]
   Genes: SLC7A6

913. HMR_5701
   Na+ [extracellular] + proline [cytosol] + tyrosine [extracellular] → Na+ [cytosol] + proline [extracellular] + tyrosine [cytosol]
   Genes: SLC7A6

914. HMR_5748
   Na+ [extracellular] + proline [extracellular] + valine [cytosol] → Na+ [cytosol] + proline [cytosol] + valine [extracellular]
   Genes: SLC7A6

915. HMR_5777
   Na+ [extracellular] + proline [cytosol] + valine [extracellular] → Na+ [cytosol] + proline [extracellular] + valine [cytosol]
   Genes: SLC7A6

916. HMR_5749
   Na+ [extracellular] + proline [extracellular] + threonine [cytosol] → Na+ [cytosol] + proline [cytosol] + threonine [extracellular]
   Genes: SLC7A6

917. HMR_5792
   Na+ [extracellular] + proline [cytosol] + threonine [extracellular] → Na+ [cytosol] + proline [extracellular] + threonine [cytosol]
   Genes: SLC7A6

918. HMR_5877
   lysine [cytosol] + Na+ [extracellular] + proline [extracellular] → lysine [extracellular] + Na+ [cytosol] + proline [cytosol]
   Genes: SLC7A6

919. HMR_5917
   lysine [extracellular] + proline [cytosol] → lysine [cytosol] + proline [extracellular]
   Genes: SLC7A9 or SLC7A6

920. HMR_5887
   lysine [cytosol] + Na+ [extracellular] + valine [extracellular] → lysine [extracellular] + Na+ [cytosol] + valine [cytosol]
   Genes: SLC7A6

921. HMR_5919
   lysine [extracellular] + valine [cytosol] → lysine [cytosol] + valine [extracellular]
   Genes: SLC7A9 or SLC7A6

922. HMR_5892
   lysine [cytosol] + Na+ [extracellular] + threonine [extracellular] → lysine [extracellular] + Na+ [cytosol] + threonine [cytosol]
   Genes: SLC7A6

923. HMR_5920
   lysine [extracellular] + threonine [cytosol] → lysine [cytosol] + threonine [extracellular]
   Genes: SLC7A9 or SLC7A6

924. HMR_5572
   threonine [cytosol] + valine [extracellular] ⇌ threonine [extracellular] + valine [cytosol]
   Genes: SLC7A5

925. HMR_5785
   Na+ [extracellular] + serine [cytosol] + threonine [extracellular] → Na+ [cytosol] + serine [extracellular] + threonine [cytosol]
   Genes: SLC7A6 or SLC1A5 or SLC1A4

926. HMR_5503
   serine [cytosol] + tyrosine [extracellular] ⇌ serine [extracellular] + tyrosine [cytosol]
   Genes: SLC7A5

927. HMR_5508
   serine [cytosol] + valine [extracellular] ⇌ serine [extracellular] + valine [cytosol]
   Genes: SLC7A5

928. HMR_5636
   Na+ [extracellular] + serine [extracellular] + tryptophan [cytosol] → Na+ [cytosol] + serine [cytosol] + tryptophan [extracellular]
   Genes: SLC7A6 or SLC7A5

929. HMR_5665
   Na+ [extracellular] + serine [cytosol] + tryptophan [extracellular] → Na+ [cytosol] + serine [extracellular] + tryptophan [cytosol]
   Genes: SLC7A6 or SLC7A5

930. HMR_5638
   Na+ [extracellular] + serine [extracellular] + tyrosine [cytosol] → Na+ [cytosol] + serine [cytosol] + tyrosine [extracellular]
   Genes: SLC7A6 or SLC7A5

931. HMR_5695
   Na+ [extracellular] + serine [cytosol] + tyrosine [extracellular] → Na+ [cytosol] + serine [extracellular] + tyrosine [cytosol]
   Genes: SLC7A6

932. HMR_5643
   Na+ [extracellular] + serine [extracellular] + valine [cytosol] → Na+ [cytosol] + serine [cytosol] + valine [extracellular]
   Genes: SLC7A6 or SLC7A5

933. HMR_5770
   Na+ [extracellular] + serine [cytosol] + valine [extracellular] → Na+ [cytosol] + serine [extracellular] + valine [cytosol]
   Genes: SLC7A6

934. HMR_5644
   Na+ [extracellular] + serine [extracellular] + threonine [cytosol] → Na+ [cytosol] + serine [cytosol] + threonine [extracellular]
   Genes: SLC7A6 or SLC1A5 or SLC1A4

935. HMR_8687
   cystine [extracellular] + serine [cytosol] → cystine [cytosol] + serine [extracellular]
   Genes: SLC7A9 or SLC7A6

936. HMR_6374
   H+ [extracellular] + serine [extracellular] → H+ [cytosol] + serine [cytosol]
   Genes: SLC36A1 or SLC36A4

937. HMR_6375
   Na+ [extracellular] + serine [extracellular] → Na+ [cytosol] + serine [cytosol]
   Genes: SLC6A14 or SLC38A1 or SLC38A2

938. HMR_6381
   H+ [cytosol] + Na+ [extracellular] + serine [extracellular] → H+ [extracellular] + Na+ [cytosol] + serine [cytosol]
   Genes: SLC38A5 or SLC6A14 or SLC38A1 or SLC38A2

939. HMR_8735
   H+ [cytosol] + 2 Na+ [extracellular] + serine [extracellular] → H+ [extracellular] + 2 Na+ [cytosol] + serine [cytosol]
   Genes: SLC38A5

940. HMR_9600
   chloride [extracellular] + 2 Na+ [extracellular] + serine [extracellular] → chloride [cytosol] + 2 Na+ [cytosol] + serine [cytosol]
   Genes: SLC6A14 or SLC6A9

941. HMR_5787
   Na+ [extracellular] + threonine [extracellular] + tryptophan [cytosol] → Na+ [cytosol] + threonine [cytosol] + tryptophan [extracellular]
   Genes: SLC7A6

942. HMR_5674
   Na+ [extracellular] + threonine [cytosol] + tryptophan [extracellular] → Na+ [cytosol] + threonine [extracellular] + tryptophan [cytosol]
   Genes: SLC7A6 or SLC7A5

943. HMR_5789
   Na+ [extracellular] + threonine [extracellular] + tyrosine [cytosol] → Na+ [cytosol] + threonine [cytosol] + tyrosine [extracellular]
   Genes: SLC7A6

944. HMR_5704
   Na+ [extracellular] + threonine [cytosol] + tyrosine [extracellular] → Na+ [cytosol] + threonine [extracellular] + tyrosine [cytosol]
   Genes: SLC7A6

945. HMR_5794
   Na+ [extracellular] + threonine [extracellular] + valine [cytosol] → Na+ [cytosol] + threonine [cytosol] + valine [extracellular]
   Genes: SLC7A6

946. HMR_5779
   Na+ [extracellular] + threonine [cytosol] + valine [extracellular] → Na+ [cytosol] + threonine [extracellular] + valine [cytosol]
   Genes: SLC7A6

947. HMR_5089
   valine [cytosol] ⇌ valine [extracellular]
   Genes: SLC7A2 or SLC7A5 or SLC36A1 or SLC7A1 or SLC43A1 or SLC7A7 or SLC43A2 or SLC3A2

948. HMR_5314
   Na+ [extracellular] + valine [extracellular] → Na+ [cytosol] + valine [cytosol]
   Genes: SLC6A14

949. HMR_5529
   tryptophan [cytosol] + valine [extracellular] ⇌ tryptophan [extracellular] + valine [cytosol]
   Genes: SLC7A5 or ABCA1

950. HMR_5080
   tryptophan [cytosol] ⇌ tryptophan [extracellular]
   Genes: SLC7A2 or SLC7A5 or SLC16A10 or SLC36A1 or SLC7A1 or SLC43A1 or SLC7A7 or SLC43A2 or SLC3A2

951. HMR_5317
   Na+ [extracellular] + tryptophan [extracellular] → Na+ [cytosol] + tryptophan [cytosol]
   Genes: SLC6A14

952. HMR_5524
   tryptophan [cytosol] + tyrosine [extracellular] ⇌ tryptophan [extracellular] + tyrosine [cytosol]
   Genes: SLC7A5

953. HMR_5668
   Na+ [extracellular] + tryptophan [extracellular] + tyrosine [cytosol] → Na+ [cytosol] + tryptophan [cytosol] + tyrosine [extracellular]
   Genes: SLC7A6 or SLC7A5

954. HMR_5697
   Na+ [extracellular] + tryptophan [cytosol] + tyrosine [extracellular] → Na+ [cytosol] + tryptophan [extracellular] + tyrosine [cytosol]
   Genes: SLC7A6

955. HMR_5673
   Na+ [extracellular] + tryptophan [extracellular] + valine [cytosol] → Na+ [cytosol] + tryptophan [cytosol] + valine [extracellular]
   Genes: SLC7A6 or SLC7A5

956. HMR_5772
   Na+ [extracellular] + tryptophan [cytosol] + valine [extracellular] → Na+ [cytosol] + tryptophan [extracellular] + valine [cytosol]
   Genes: SLC7A6

957. HMR_5546
   tyrosine [cytosol] + valine [extracellular] ⇌ tyrosine [extracellular] + valine [cytosol]
   Genes: SLC7A5

958. HMR_5074
   tyrosine [cytosol] ⇌ tyrosine [extracellular]
   Genes: SLC7A2 or SLC7A5 or SLC16A10 or SLC36A1 or SLC7A1 or SLC43A1 or SLC7A7 or SLC43A2 or SLC3A2

959. HMR_5318
   Na+ [extracellular] + tyrosine [extracellular] → Na+ [cytosol] + tyrosine [cytosol]
   Genes: SLC6A14

960. HMR_5774
   Na+ [extracellular] + tyrosine [cytosol] + valine [extracellular] → Na+ [cytosol] + tyrosine [extracellular] + valine [cytosol]
   Genes: SLC7A6

961. HMR_5703
   Na+ [extracellular] + tyrosine [extracellular] + valine [cytosol] → Na+ [cytosol] + tyrosine [cytosol] + valine [extracellular]
   Genes: SLC7A6

962. HMR_9598
   chloride [extracellular] + 2 Na+ [extracellular] + valine [extracellular] → chloride [cytosol] + 2 Na+ [cytosol] + valine [cytosol]
   Genes: SLC6A14 or SLC6A9

963. HMR_8917
   lysine [extracellular] + Na+ [extracellular] → lysine [cytosol] + Na+ [cytosol]
   Genes: SLC6A14 or SLC22A5

964. HMR_9596
   chloride [extracellular] + lysine [extracellular] + 2 Na+ [extracellular] → chloride [cytosol] + lysine [cytosol] + 2 Na+ [cytosol]
   Genes: SLC6A14 or SLC6A9

965. HMR_6373
   H+ [extracellular] + proline [extracellular] → H+ [cytosol] + proline [cytosol]
   Genes: SLC36A1 or SLC36A4

966. HMR_9594
   chloride [extracellular] + isoleucine [extracellular] + 2 Na+ [extracellular] → chloride [cytosol] + isoleucine [cytosol] + 2 Na+ [cytosol]
   Genes: SLC6A14 or SLC6A9

967. HMR_6380
   glutamine [extracellular] + H+ [cytosol] + Na+ [extracellular] → glutamine [cytosol] + H+ [extracellular] + Na+ [cytosol]
   Genes: SLC38A5 or SLC6A14 or SLC38A1 or SLC38A2

968. HMR_6371
   glycine [extracellular] + H+ [extracellular] → glycine [cytosol] + H+ [cytosol]
   Genes: SLC36A1 or SLC36A4

969. HMR_9606
   glycine [extracellular] + H+ [cytosol] + Na+ [extracellular] → glycine [cytosol] + H+ [extracellular] + Na+ [cytosol]
   Genes: SLC38A5

970. HMR_9616
   chloride [extracellular] + glycine [extracellular] + Na+ [extracellular] → chloride [cytosol] + glycine [cytosol] + Na+ [cytosol]
   Genes: SLC6A9

971. HMR_6377
   cysteine [extracellular] + Na+ [extracellular] → cysteine [cytosol] + Na+ [cytosol]
   Genes: SLC6A14 or SLC1A5 or SLC1A4

972. HMR_9599
   chloride [extracellular] + cysteine [extracellular] + 2 Na+ [extracellular] → chloride [cytosol] + cysteine [cytosol] + 2 Na+ [cytosol]
   Genes: SLC6A14 or SLC6A9

973. HMR_6058
   chloride [extracellular] → chloride [cytosol]
   Genes: SLC26A9

974. HMR_6525
   chloride [extracellular] + HCO3- [cytosol] → chloride [cytosol] + HCO3- [extracellular]
   Genes: CELSR3 or SLC4A2

975. HMR_6526
   2 chloride [extracellular] + Na+ [extracellular] + NH4+ [extracellular] → 2 chloride [cytosol] + Na+ [cytosol] + NH4+ [cytosol]
   Genes: SLC12A2

976. HMR_6527
   chloride [extracellular] + NH4+ [extracellular] → chloride [cytosol] + NH4+ [cytosol]
   Genes: SLC12A7 or SLC12A4 or SLC12A6

977. HMR_6530
   chloride [extracellular] + 2 sulfate [cytosol] → chloride [cytosol] + 2 sulfate [extracellular]
   Genes: SLC26A6

978. HMR_1914
   HCO3- [cytosol] + sulfate [extracellular] → HCO3- [extracellular] + sulfate [cytosol]
   Genes: SLC26A1

979. HMR_4946
   2 HCO3- [cytosol] + sulfate [extracellular] → 2 HCO3- [extracellular] + sulfate [cytosol]
   Genes: SLC26A1 or SLC26A2 or SLC26A9 or SLC26A11

980. HMR_8736
   oxalate [cytosol] + 2 sulfate [extracellular] → oxalate [extracellular] + 2 sulfate [cytosol]
   Genes: SLC26A6

981. HMR_7902
   2 HCO3- [cytosol] + oxalate [extracellular] → 2 HCO3- [extracellular] + oxalate [cytosol]
   Genes: SLC26A1 or SLC26A2

982. HMR_6531
   2 chloride [extracellular] + oxalate [cytosol] → 2 chloride [cytosol] + oxalate [extracellular]
   Genes: SLC26A6

983. HMR_9590
   2 H+ [extracellular] + sulfate [extracellular] → 2 H+ [cytosol] + sulfate [cytosol]
   Genes: SLC26A1 or SLC26A2

984. HMR_6532
   2 chloride [extracellular] + HCO3- [cytosol] → 2 chloride [cytosol] + HCO3- [extracellular]
   Genes: SLC26A6

985. HMR_6533
   2 chloride [extracellular] + hydroxide [cytosol] → 2 chloride [cytosol] + hydroxide [extracellular]
   Genes: SLC26A6

986. HMR_7682
   5-formyl-THF [cytosol] + hydroxide [extracellular] ⇌ 5-formyl-THF [extracellular] + hydroxide [cytosol]
   Genes: SLC19A1

987. HMR_7683
   5-methyl-THF [cytosol] + hydroxide [extracellular] ⇌ 5-methyl-THF [extracellular] + hydroxide [cytosol]
   Genes: SLC19A1

988. HMR_7684
   folate [cytosol] + hydroxide [extracellular] ⇌ folate [extracellular] + hydroxide [cytosol]
   Genes: SLC19A1

989. HMR_7685
   hydroxide [extracellular] + THF [cytosol] ⇌ hydroxide [cytosol] + THF [extracellular]
   Genes: SLC19A1

990. HMR_7686
   hydroxide [cytosol] + thiamin-P [extracellular] ⇌ hydroxide [extracellular] + thiamin-P [cytosol]
   Genes: SLC19A1

991. HMR_7687
   3 hydroxide [extracellular] + thiamin-PPP [cytosol] → 3 hydroxide [cytosol] + thiamin-PPP [extracellular]
   Genes: SLC19A1

992. HMR_6534
   chloride [extracellular] + 2 HCO3- [cytosol] → chloride [cytosol] + 2 HCO3- [extracellular]
   Genes: SLC26A2 or SLC26A9

993. HMR_9601
   beta-alanine [extracellular] + chloride [extracellular] + 2 Na+ [extracellular] → beta-alanine [cytosol] + chloride [cytosol] + 2 Na+ [cytosol]
   Genes: SLC6A14 or SLC6A6 or SLC6A9

994. HMR 9602 (HMR_9602)
   beta-alanine [extracellular] + 2 chloride [extracellular] + 3 Na+ [extracellular] → beta-alanine [cytosol] + 2 chloride [cytosol] + 3 Na+ [cytosol]
   Genes: SLC6A12

995. HMR 9603 (HMR_9603)
   betaine [extracellular] + 2 chloride [extracellular] + 3 Na+ [extracellular] → betaine [cytosol] + 2 chloride [cytosol] + 3 Na+ [cytosol]
   Genes: SLC6A12

996. HMR 9604 (HMR_9604)
   4-aminobutyrate [extracellular] + 2 chloride [extracellular] + 3 Na+ [extracellular] → 4-aminobutyrate [cytosol] + 2 chloride [cytosol] + 3 Na+ [cytosol]
   Genes: SLC6A12

997. HMR 9613 (HMR_9613)
   4-aminobutyrate [extracellular] + chloride [extracellular] + 2 Na+ [extracellular] → 4-aminobutyrate [cytosol] + chloride [cytosol] + 2 Na+ [cytosol]
   Genes: SLC6A11

998. HMR 9623 (HMR_9623)
   AKG [cytosol] + dehydroepiandrosterone sulfate [extracellular] → AKG [extracellular] + dehydroepiandrosterone sulfate [cytosol]
   Genes: SLC22A7 or SLC22A11

999. HMR 9624 (HMR_9624)
   AKG [cytosol] + estrone 3-sulfate [extracellular] → AKG [extracellular] + estrone 3-sulfate [cytosol]
   Genes: SLC22A7 or SLC22A11

1000. HMR_8075
   2-hydroxybutyrate [extracellular] + H+ [extracellular] → 2-hydroxybutyrate [cytosol] + H+ [cytosol]
   Genes: SLC16A3 or SLC16A1

1001. HMR 0191 (HMR_0191)
   tridecylic acid [extracellular] → tridecylic acid [cytosol]
   Genes: FABP3 or SLC27A1 or CD36 or SLC27A3 or FABP1 or FABP5 or SLC27A4 or FABP4

1002. HMR 0194 (HMR_0194)
   ATP [cytosol] + H2O [cytosol] + tridecylic acid [cytosol] → ADP [cytosol] + Pi [cytosol] + tridecylic acid [extracellular]
   Genes: ABCA1

1003. HMR_0195
   myristic acid [extracellular] → myristic acid [cytosol]
   Genes: FABP3 or SLC27A1 or CD36 or SLC27A3 or FABP1 or FABP5 or SLC27A4 or FABP4

1004. HMR_0198
   ATP [cytosol] + H2O [cytosol] + myristic acid [cytosol] → ADP [cytosol] + myristic acid [extracellular] + Pi [cytosol]
   Genes: ABCA1

1005. HMR 0208 (HMR_0208)
   physeteric acid [extracellular] → physeteric acid [cytosol]
   Genes: FABP3 or SLC27A1 or CD36 or SLC27A3 or FABP1 or FABP5 or SLC27A4 or FABP4

1006. HMR 0211 (HMR_0211)
   ATP [cytosol] + H2O [cytosol] + physeteric acid [cytosol] → ADP [cytosol] + physeteric acid [extracellular] + Pi [cytosol]
   Genes: ABCA1

1007. HMR_0212
   pentadecylic acid [extracellular] → pentadecylic acid [cytosol]
   Genes: FABP3 or SLC27A1 or CD36 or SLC27A3 or FABP1 or FABP5 or SLC27A4 or FABP4

1008. HMR 0215 (HMR_0215)
   ATP [cytosol] + H2O [cytosol] + pentadecylic acid [cytosol] → ADP [cytosol] + pentadecylic acid [extracellular] + Pi [cytosol]
   Genes: ABCA1

1009. HMR_0216
   palmitate [extracellular] → palmitate [cytosol]
   Genes: FABP3 or SLC27A1 or CD36 or SLC27A3 or FABP1 or FABP5 or SLC27A4 or FABP4

1010. HMR_0224
   ATP [cytosol] + H2O [cytosol] + palmitate [cytosol] → ADP [cytosol] + palmitate [extracellular] + Pi [cytosol]
   Genes: ABCA1

1011. HMR_8939, EC 6.2.1.-
   Na+ [extracellular] + palmitate [extracellular] → Na+ [cytosol] + palmitate [cytosol]
   Genes: SLC27A1 or SLC27A3 or SLC27A4

1012. HMR_0225
   palmitolate [extracellular] → palmitolate [cytosol]
   Genes: FABP3 or SLC27A1 or CD36 or SLC27A3 or FABP1 or FABP5 or SLC27A4 or FABP4

1013. HMR_0231
   ATP [cytosol] + H2O [cytosol] + palmitolate [cytosol] → ADP [cytosol] + palmitolate [extracellular] + Pi [cytosol]
   Genes: ABCA1

1014. HMR_0248
   stearate [extracellular] → stearate [cytosol]
   Genes: FABP3 or SLC27A1 or CD36 or SLC27A3 or FABP1 or FABP5 or SLC27A4 or FABP4

1015. HMR 0253 (HMR_0253)
   ATP [cytosol] + H2O [cytosol] + stearate [cytosol] → ADP [cytosol] + Pi [cytosol] + stearate [extracellular]
   Genes: ABCA1

1016. HMR_8941, EC 6.2.1.-
   Na+ [extracellular] + stearate [extracellular] → Na+ [cytosol] + stearate [cytosol]
   Genes: SLC27A1 or SLC27A3 or SLC27A4

1017. HMR_0262
   oleate [extracellular] → oleate [cytosol]
   Genes: FABP3 or SLC27A1 or CD36 or SLC27A3 or FABP1 or FABP5 or SLC27A4 or FABP4

1018. HMR_0265
   ATP [cytosol] + H2O [cytosol] + oleate [cytosol] → ADP [cytosol] + oleate [extracellular] + Pi [cytosol]
   Genes: ABCA1

1019. HMR_8940, EC 6.2.1.-
   Na+ [extracellular] + oleate [extracellular] → Na+ [cytosol] + oleate [cytosol]
   Genes: SLC27A1 or SLC27A3 or SLC27A4

1020. HMR 0278 (HMR_0278)
   nonadecylic acid [extracellular] → nonadecylic acid [cytosol]
   Genes: FABP3 or SLC27A1 or CD36 or SLC27A3 or FABP1 or FABP5 or SLC27A4 or FABP4

1021. HMR 0281 (HMR_0281)
   ATP [cytosol] + H2O [cytosol] + nonadecylic acid [cytosol] → ADP [cytosol] + nonadecylic acid [extracellular] + Pi [cytosol]
   Genes: ABCA1

1022. HMR 0326 (HMR_0326)
   tricosanoic acid [extracellular] → tricosanoic acid [cytosol]
   Genes: FABP3 or SLC27A1 or CD36 or SLC27A3 or FABP1 or FABP5 or SLC27A4 or FABP4

1023. HMR 0329 (HMR_0329)
   ATP [cytosol] + H2O [cytosol] + tricosanoic acid [cytosol] → ADP [cytosol] + Pi [cytosol] + tricosanoic acid [extracellular]
   Genes: ABCA1

1024. HMR_0336
   nervonic acid [extracellular] → nervonic acid [cytosol]
   Genes: FABP3 or SLC27A1 or CD36 or SLC27A3 or FABP1 or FABP5 or SLC27A4 or FABP4

1025. HMR_0339
   ATP [cytosol] + H2O [cytosol] + nervonic acid [cytosol] → ADP [cytosol] + nervonic acid [extracellular] + Pi [cytosol]
   Genes: ABCA1

1026. HMR_8947, EC 6.2.1.-
   Na+ [extracellular] + nervonic acid [extracellular] → Na+ [cytosol] + nervonic acid [cytosol]
   Genes: SLC27A1 or SLC27A3 or SLC27A4

1027. HMR 0344 (HMR_0344)
   ximenic acid [extracellular] → ximenic acid [cytosol]
   Genes: FABP3 or SLC27A1 or CD36 or SLC27A3 or FABP1 or FABP5 or SLC27A4 or FABP4

1028. HMR 0347 (HMR_0347)
   ATP [cytosol] + H2O [cytosol] + ximenic acid [cytosol] → ADP [cytosol] + Pi [cytosol] + ximenic acid [extracellular]
   Genes: ABCA1

1029. HMR_0352
   stearidonic acid [extracellular] → stearidonic acid [cytosol]
   Genes: FABP3 or SLC27A1 or CD36 or SLC27A3 or FABP1 or FABP5 or SLC27A4 or FABP4

1030. HMR_0355
   ATP [cytosol] + H2O [cytosol] + stearidonic acid [cytosol] → ADP [cytosol] + Pi [cytosol] + stearidonic acid [extracellular]
   Genes: ABCA1

1031. HMR_0356
   omega-3-arachidonic acid [extracellular] → omega-3-arachidonic acid [cytosol]
   Genes: FABP3 or SLC27A1 or CD36 or SLC27A3 or FABP1 or FABP5 or SLC27A4 or FABP4

1032. HMR 0359 (HMR_0359)
   ATP [cytosol] + H2O [cytosol] + omega-3-arachidonic acid [cytosol] → ADP [cytosol] + omega-3-arachidonic acid [extracellular] + Pi [cytosol]
   Genes: ABCA1

1033. HMR_4321
   fructose [cytosol] ⇌ fructose [extracellular]
   Genes: SLC2A9 or SLC2A11 or SLC2A8 or SLC2A2

1034. HMR_8872
   fructose [extracellular] + Na+ [extracellular] → fructose [cytosol] + Na+ [cytosol]
   Genes: SLC5A9

1035. HMR_4858
   galactose [cytosol] ⇌ galactose [extracellular]
   Genes: SLC2A3 or SLC2A1 or SLC2A8 or SLC2A2 or SLC2A10

1036. HMR_8876
   galactose [extracellular] + Na+ [extracellular] → galactose [cytosol] + Na+ [cytosol]
   Genes: SLC5A9

1037. HMR_4861
   inositol [cytosol] ⇌ inositol [extracellular]
   Genes: SLC2A13

1038. HMR_8911
   inositol [extracellular] + Na+ [extracellular] → inositol [cytosol] + Na+ [cytosol]
   Genes: SLC5A3

1039. HMR_8912
   inositol [extracellular] + 2 Na+ [extracellular] → inositol [cytosol] + 2 Na+ [cytosol]
   Genes: SLC5A11 or SLC5A3

1040. HMR_9611
   H+ [extracellular] + inositol [extracellular] → H+ [cytosol] + inositol [cytosol]
   Genes: SLC2A13

1041. HMR_4931
   cystine [extracellular] + glutamate [cytosol] → cystine [cytosol] + glutamate [extracellular]
   Genes: SLC7A11 or SLC3A2

1042. HMR_4932
   glutamate [extracellular] + H+ [extracellular] + K+ [cytosol] + 3 Na+ [extracellular] → glutamate [cytosol] + H+ [cytosol] + K+ [extracellular] + 3 Na+ [cytosol]
   Genes: SLC1A2

1043. HMR_5330
   glutamate [extracellular] + Na+ [extracellular] → glutamate [cytosol] + Na+ [cytosol]
   Genes: SLC1A2 or SLC25A20

1044. HMR_4973
   mannose [cytosol] ⇌ mannose [extracellular]
   Genes: SLC2A3 or SLC2A1 or SLC2A2

1045. HMR_4975
   mannose [extracellular] + Na+ [extracellular] → mannose [cytosol] + Na+ [cytosol]
   Genes: SLC5A9

1046. HMR_5029
   glucose [cytosol] ⇌ glucose [extracellular]
   Genes: SLC2A3 or SLC2A9 or SLC2A1 or SLC2A11 or SLC2A8 or SLC5A2 or SLC2A6 or SLC2A2 or SLC2A14 or SLC2A4 or SLC2A10

1047. HMR_5450
   glucose [extracellular] + Na+ [extracellular] → glucose [cytosol] + Na+ [cytosol]
   Genes: SLC5A9 or SLC5A2 or SLC5A11

1048. HMR_5446
   ATP [cytosol] + H2O [cytosol] + urate [cytosol] → ADP [cytosol] + Pi [cytosol] + urate [extracellular]
   Genes: ABCC4

1049. HMR_9198
   urate [extracellular] → urate [cytosol]
   Genes: SLC2A9

1050. HMR_5987
   Fe2+ [extracellular] + H+ [extracellular] → Fe2+ [cytosol] + H+ [cytosol]
   Genes: SLC11A2 or SLC40A1

1051. HMR_9197
   Fe2+ [cytosol] → Fe2+ [extracellular]
   Genes: SLC40A1

1052. HMR_5989
   H+ [extracellular] + zinc [extracellular] → H+ [cytosol] + zinc [cytosol]
   Genes: SLC7A6 or SLC39A14 or SLC11A2 or SLC39A8 or SLC39A5 or SLC39A6 or SLC39A3 or SLC39A1 or SLC39A4 or SLC39A10

1053. HMR_6370
   zinc [cytosol] → zinc [extracellular]
   Genes: SLC30A1

1054. HMR_6055
   thyroxine [cytosol] ⇌ thyroxine [extracellular]
   Genes: SLCO4A1

1055. HMR_6096
   HCO3- [cytosol] + thyroxine [extracellular] → HCO3- [extracellular] + thyroxine [cytosol]
   Genes: SLCO4A1

1056. HMR_6101
   HCO3- [cytosol] + prostaglandin E2 [extracellular] → HCO3- [extracellular] + prostaglandin E2 [cytosol]
   Genes: SLCO4A1

1057. HMR_8935
   ATP [cytosol] + H2O [cytosol] + prostaglandin E2 [cytosol] → ADP [cytosol] + Pi [cytosol] + prostaglandin E2 [extracellular]
   Genes: ABCC4

1058. HMR_6246
   prostaglandin E2 [extracellular] → prostaglandin E2 [cytosol]
   Genes: SLC22A3

1059. HMR_7650
   ATP [cytosol] + estradiol-17beta 3-glucuronide [cytosol] + H2O [cytosol] → ADP [cytosol] + estradiol-17beta 3-glucuronide [extracellular] + Pi [cytosol]
   Genes: ABCC4

1060. HMR_7651
   estradiol-17beta 3-glucuronide [extracellular] + HCO3- [cytosol] → estradiol-17beta 3-glucuronide [cytosol] + HCO3- [extracellular]
   Genes: SLCO4A1

1061. HMR_8676
   L-carnitine [cytosol] ⇌ L-carnitine [extracellular]
   Genes: SLC22A5

1062. HMR_8677
   L-carnitine [extracellular] + Na+ [extracellular] → L-carnitine [cytosol] + Na+ [cytosol]
   Genes: SLC22A5